Planktomarina temperata RCA23

Carbohydrate-active enzymes of this genome, by CAZy family (locus or protein name [GenBank protein]).
Taxonomy ID: 666509
Lineage: cellular organisms; Bacteria; Pseudomonadati; Pseudomonadota; Alphaproteobacteria; Rhodobacterales; Paracoccaceae; Planktomarina; Planktomarina temperata
Glycoside Hydrolases (GH) in 15 proteins; GlycosylTransferases (GT) in 27 proteins; Carbohydrate Esterases (CE) in 2 proteins; Carbohydrate-Binding Modules (CBM) in 3 proteins

GH1
  RCA23_c16410 (BglA) [AII87177.1]
GH3
  RCA23_c16820 (NagZ) [AII87217.1]
GH13
  RCA23_c07330 [AII86289.1]
  RCA23_c16430 (possible fragment) [AII87179.1]
GH18
  RCA23_c01230 (fragment) [AII85690.1]
GH23
  RCA23_c03590 (SlT) [AII85921.1]
GH36
  RCA23_c01440 (RafA) [AII85711.1]
GH42
  RCA23_c01390 (BgaB) [AII85706.1]
GH102
  RCA23_c30410 [AII88541.1]
GH103
  RCA23_c00260 [AII85599.1]
  RCA23_c26000 [AII88118.1]
GH188
  RCA23_c16520 [AII87188.1]
GHnc
  RCA23_c00580 [AII85631.1]
  RCA23_c07880 [AII86344.1]
GT2
  RCA23_c02500 (YdaM) [AII85815.1]
  RCA23_c09740 [AII86528.1]
  RCA23_c24320 [AII87954.1]
GT4
  RCA23_c07200 (LpcC) [AII86278.1]
GT5
  RCA23_c07300 (fragment) [AII86286.1]
GT11
  RCA23_c10390 (fragment) [AII86590.1]
GT14
  RCA23_c30160 [AII88516.1]
GT19
  RCA23_c15280 (LpxB) [AII87066.1]
GT25
  RCA23_c10410 [AII86592.1]
GT28
  RCA23_c10440 (MurG) [AII86595.1]
GT30
  RCA23_c00410 [AII85614.1]
  RCA23_c02100 (Waaa1) [AII85775.1]
  RCA23_c08950 (Waaa2) [AII86451.1]
GT32
  RCA23_c10380 [AII86589.1]
GT51
  RCA23_c03540 (MrcB) [AII85916.1]
  RCA23_c04320 (MtgA) [AII85992.1]
  RCA23_c12430 [AII86790.1]
  RCA23_c14500 [AII86989.1]
GT107+GT107
  RCA23_c21620 [AII87689.1]
GT119
  RCA23_c25190 (MrdB) [AII88038.1]
  RCA23_c10430 (FtsW) [AII86594.1]
GT122
  RCA23_c07050 [AII86263.1]
GTnc
  RCA23_c07060 [AII86264.1]
  RCA23_c18720 [AII87403.1]
  RCA23_c25950 [AII88113.1]
  RCA23_c26390 [AII88156.1]
  RCA23_c07070 [AII86265.1]
CE4
  RCA23_c19560 [AII87487.1]
CE11
  RCA23_c10520 (LpxC) [AII86603.1]
CBM48+GH13
  RCA23_c07310 (GlgX) [AII86287.1]
CBM50
  RCA23_c13850 [AII86928.1]
  RCA23_c18460 [AII87377.1]